Komagataella_pastoris (Yeast-Species-GEMs, models): Exchange and demand reactions
Organism: Komagataella pastoris
247 reactions.

Boundary reactions, extracellular, leaves the system: (1->3)-beta-D-glucan; (R)-carnitine; (R)-lactate; (R)-mevalonate; (R)-pantothenate; (R,R)-2,3-butanediol; (S)-3-methyl-2-oxopentanoate; (S)-lactate; (S)-malate; 1-(sn-glycero-3-phospho)-1D-myo-inositol; 1-acylglycerophosphocholine; 2'-deoxyadenosine; 2'-deoxyguanosine; 2'-deoxyinosine; 2'-deoxyuridine; 2-isopropylmalate; 2-methylbutanal; 2-methylbutanol; 2-methylbutyl acetate; 2-oxoglutarate; 2-phenylethanol; 3-methylbutanal; 4-aminobenzoate; 5-aminolevulinate; 5-formyltetrahydrofolic acid; 7,8-diaminononanoate; 8-amino-7-oxononanoate; 9H-xanthine; acetaldehyde; acetate; adenine; adenosine 3',5'-bismonophosphate; adenosine; allantoate; allantoin; trehalose; alpha-D-glucosamine 6-phosphate; biotin; carbon dioxide; choline; citrate; cytidine; cytosine; D-arabinose; D-fructose; D-galactose; D-galacturonate; D-glucitol; D-mannose; D-ribose; D-xylose; decanoate; deoxycytidine; dTTP; episterol; ergosterol; ethanol; ethanolamine; ethyl acetate; fecosterol; FMN; folate; formate; fumarate; gamma-aminobutyrate; glutathione disulfide; glutathione; glycerol; L-glycine; glycolaldehyde; glyoxylate; guanine; guanosine; hexadecanal; hypoxanthine; indol-3-ylacetaldehyde; inosine; isoamyl acetate; isoamylol; isobutanol; isobutyl acetate; isobutyraldehyde; L-alanine; L-arabinitol; L-arabinose; L-arginine; L-asparagine; L-aspartate; L-cysteine; L-glucitol; L-glutamate; L-glutamine; L-histidine; L-homoserine; L-isoleucine; L-leucine; L-lysine; L-methionine; L-phenylalanine; L-proline; L-serine; L-sorbose; L-threonine; L-tryptophan; L-tyrosine; L-valine; lanosterol; laurate; maltose; myo-inositol; N,N'-diformyldityrosine; nicotinate; NMN; octanoate; ornithine; oxaloacetate; palmitate; palmitoleate; pectin; phenethyl acetate; phenylacetaldehyde; putrescine; pyridoxine; pyruvate; riboflavin; S-adenosyl-L-methionine; S-methyl-L-methionine; sn-glycero-3-phosphocholine; spermidine; spermine; stearate; succinate; sucrose; sulphite; taurine; TDP; thiamine; TMP; thymidine; tryptophol; uracil; urea; uridine; xanthosine; xylitol; zymosterol; 14-demethyllanosterol; ergosta-5,7,22,24(28)-tetraen-3beta-ol; butyrate; hexanoate.
Boundary reactions, extracellular, leaves the system: oleate; myristate; raffinose; melibiose; cysteamine; methanol; Ala-Gly; 3-oxalomalate(3-); 6-O-alpha-D-glucopyranosyl-D-fructofuranose; 5-dehydro-D-gluconate; D-tagatose; turanose; D-glucose 6-phosphate; alpha-maltotriose; D-glucose 1-phosphate; methyl alpha-D-glucopyranoside; D-Glucosamine; glycerone; Ala-Gln; Ala-Leu; Gly-Gln; Ala-His; Gly-Asn; Ala-Glu; Gly-Met; Ala-Asp; Gly-Glu; Ala-Thr; Met-Ala; L-citrulline; 2-aminobutanoate; choline phosphate; glycerol 1-phosphate; 2-phospho-D-glyceric acid; GMP; 3-phospho-serine; O-phosphonatooxy-D-serine(2-); diphosphate; triphosphate; phosphoenolpyruvate; N(omega)-phospho-L-arginine; carbamoyl phosphate; O-phosphoethanolamine; cysteamine S-phosphate; guanosine 2'-monophosphate; glycerol 2-phosphate(2-); 3'-GMP; 2-phosphoglycolate; 6-phospho-D-gluconate; D-mannose 6-phosphate; 2',3'-cyclic GMP; O(4)-phospho-L-tyrosine; O-phospho-L-threonine; 3-phosphonato-D-glycerate(3-); adenosine 2'-phosphate; 3'-AMP; 2',3'-cyclic AMP; D-mannose 1-phosphate; AMP; N(alpha)-acetyl-L-methionine; L-Methionine S-oxide; 3-sulfino-L-alanine; N-acetyl-L-cysteine; L-cysteate; 2-hydroxyethane-1-sulfonate; acetoacetate; N-acetyl-L-glutamate; UMP; CMP; thymidine 5'-monophosphate; thymidine 3'-monophosphate; cytidine 2'-phosphate; uridine 2'-phosphate; 3'-UMP; 2',3'-cyclic CMP; 2',3'-cyclic UMP.
Boundary reactions, extracellular, both ways: ammonium; D-glucose; H+; iron(2+); oxygen; phosphate; potassium; sodium; sulphate; H2O; chloride; Cu2(+); Mn(2+); Zn(2+); Mg(2+); Ca(2+).
Boundary reactions, extracellular, closed by default: bicarbonate.
Boundary reactions, cytoplasm, leaves the system: biomass.
Boundary reactions, cytoplasm, closed by default: lipid backbone; lipid chain.
Boundary reactions, cytoplasm, enters the system: cofactor.